A KEGG organism pathway
Organism: Anguilla rostrata (American eel) (Eukaryotes > Animals > Fishes > other Teleostei)
Genes are placed on KEGG's reference pathway by orthology. The organism may not use every step.

Reaction sequence 1 (genes listed for only part of it):
1. [Protein]-L-serine + UDP-N-acetyl-D-galactosamine => Tn antigen. Reaction R05907. No gene is listed for this step.
2. Tn antigen => Thomsen-Friedenreich antigen. UDP-D-galactose + Tn antigen <=> UDP + Thomsen-Friedenreich antigen (R05908, EC 2.4.1.122). Catalysed by glycoprotein-N-acetylgalactosamine 3-beta-galactosyltransferase: 135234474, c1galt1lb (135238465), 135243620, c1galt1b (135262492); C1GALT1-specific chaperone 1: c1galt1c1 (135251635), 135262985.
3. Thomsen-Friedenreich antigen => (Gal)1 (GalNAc)1 (GlcNAc)1 (Ser/Thr)1. UDP-N-acetyl-D-glucosamine + Thomsen-Friedenreich antigen <=> UDP + G00025 (R05912, EC 2.4.1.102). Catalysed by beta-1,3-galactosyl-O-glycosyl-glycoprotein beta-1,6-N-acetylglucosaminyltransferase: 135233470; N-acetylglucosaminyltransferase 3, mucin type: gcnt3 (135241635).
4. From the product of step 1: Tn antigen => (GalNAc)1 (GlcNAc)1 (Ser/Thr)1. Reaction R05909. No gene is listed for this step.
5. (GalNAc)1 (GlcNAc)1 (Ser/Thr)1 => (GalNAc)1 (GlcNAc)2 (Ser/Thr)1. UDP-N-acetyl-D-glucosamine + G00028 <=> UDP + G00029 (R05915, EC 2.4.1.148). Catalysed by N-acetylglucosaminyltransferase 3, mucin type: gcnt3.
6. From the product of step 1: Tn antigen => (GalNAc)1 (GlcNAc)1 (Ser/Thr)1. UDP-N-acetyl-D-glucosamine + Tn antigen <=> UDP + G00031 (R05910, EC 2.4.1.102). Catalysed by beta-1,3-galactosyl-O-glycosyl-glycoprotein beta-1,6-N-acetylglucosaminyltransferase: 135233470.

Further reactions:
* Thomsen-Friedenreich antigen => Sialyl T antigen. CMP-N-acetylneuraminate + Thomsen-Friedenreich antigen <=> CMP + Sialyl T antigen (R05913, EC 2.4.3.4). Catalysed by beta-galactoside alpha-2,3-sialyltransferase (sialyltransferase 4A): 135261691; beta-galactoside alpha-2,3-sialyltransferase (sialyltransferase 4B): st3gal2 (135254885), 135261130.
* Sialyl T antigen => (Gal)1 (GalNAc)1 (Neu5Ac)2 (Ser/Thr)1. CMP-N-acetylneuraminate + Sialyl T antigen <=> CMP + G00027 (R05914, EC 2.4.3.3, 2.4.3.7). Catalysed by N-acetylgalactosaminide alpha-2,6-sialyltransferase (sialyltransferase 7C): st6galnac3 (135256417); N-acetylgalactosaminide alpha-2,6-sialyltransferase (sialyltransferase 7D): st6galnac4 (135239805); alpha-N-acetylgalactosaminide alpha-2,6-sialyltransferase (sialyltransferase 7B): st6galnac2 (135243612), 135243662, st6galnac (135249123).
* Thomsen-Friedenreich antigen => (Gal)1 (GalNAc)1 (Neu5Ac)1 (Ser/Thr)1. CMP-N-acetylneuraminate + Thomsen-Friedenreich antigen <=> CMP + G10794 (R12704, EC 2.4.3.3). Catalysed by alpha-N-acetylgalactosaminide alpha-2,6-sialyltransferase (sialyltransferase 7B): st6galnac2, 135243662, st6galnac.
* (GalNAc)1 (GlcNAc)1 (Ser/Thr)1 => (Gal)1 (GalNAc)1 (GlcNAc)1 (Ser/Thr)1. UDP-D-galactose + G00031 <=> UDP + G00032 (R07628, EC 2.4.1.-). Catalysed by beta-1,4-galactosyltransferase 5: b4galt5 (135234236).

The pathway described above: Mucin type O-glycan biosynthesis - Anguilla rostrata (American eel)
KEGG pathway arot00512
Class: Metabolism > Glycan biosynthesis and metabolism
